# Streptococcus sp. A12

Carbohydrate-active enzymes of this genome, by CAZy family (locus or protein name [GenBank protein]).
Taxonomy ID: 1759399
Lineage: cellular organisms; Bacteria; Bacillati; Bacillota; Bacilli; Lactobacillales; Streptococcaceae; Streptococcus; unclassified Streptococcus
Glycoside Hydrolases (GH) in 26 proteins; GlycosylTransferases (GT) in 28 proteins; Carbohydrate Esterases (CE) in 3 proteins; Carbohydrate-Binding Modules (CBM) in 11 proteins

GH1
  ATM98_08465 [AMP67745.1]
  ATM98_05255 [AMP67178.1]
  ATM98_08295 [AMP67905.1]
GH2+CBM71+CBM71
  ATM98_06370 [AMP67382.1]
GH13
  ATM98_05210 [AMP67169.1]
  ATM98_03615 [AMP66860.1]
  ATM98_05690 [AMP67256.1]
GH20
  ATM98_07875 [AMP67635.1]
GH20+GH20
  ATM98_08375 [AMP67728.1]
GH23
  ATM98_02520 [AMP66651.1]
GH25
  ATM98_06435 [AMP67394.1]
  ATM98_03960 [AMP66927.1]
GH29
  ATM98_06365 [AMP67381.1]
GH32
  ATM98_05110 [AMP67149.1]
GH35
  ATM98_07230 [AMP67523.1]
GH38
  ATM98_07865 [AMP67633.1]
GH73
  ATM98_02695 [AMP66686.1]
GH77
  ATM98_06640 [AMP67433.1]
GH92
  ATM98_07855 [AMP67631.1]
GH125
  ATM98_07860 [AMP67632.1]
GT2
  ATM98_06180 [AMP67347.1]
  ATM98_03445 [AMP66829.1]
  ATM98_03405 [AMP66821.1]
  ATM98_03475 [AMP66834.1]
  ATM98_03455 [AMP66830.1]
  ATM98_03450 [AMP67881.1]
  ATM98_05175 [AMP67162.1]
  ATM98_06465 [AMP67399.1]
GT2+GT4
  ATM98_03425 [AMP66825.1]
GT4
  ATM98_06475 [AMP67401.1]
  ATM98_03410 [AMP66822.1]
  ATM98_04135 [AMP66961.1]
  ATM98_04140 [AMP66962.1]
  ATM98_03415 [AMP66823.1]
  ATM98_06480 [AMP67402.1]
GT5
  ATM98_01125 [AMP66387.1]
GT28
  ATM98_00390 [AMP66243.1]
GT35
  ATM98_06635 [AMP67432.1]
GT51
  ATM98_07920 [AMP67644.1]
  ATM98_06415 [AMP67390.1]
  ATM98_09075 [AMP67860.1]
GT113
  ATM98_06440 [AMP67395.1]
GT119
  ATM98_03955 [AMP66926.1]
  ATM98_03865 [AMP66908.1]
GT125
  ATM98_06455 [AMP67898.1]
  ATM98_06460 [AMP67398.1]
GTnc
  ATM98_03435 (fragment) [AMP66827.1]
CE4
  ATM98_01505 [AMP66458.1]
CE7
  ATM98_02470 [AMP66642.1]
CE9
  ATM98_08965 [AMP67838.1]
CBM32+GH85
  ATM98_06015 [AMP67896.1]
CBM34+GH13
  ATM98_03095 [AMP66762.1]
CBM41+CBM48+GH13
  ATM98_03235 [AMP66788.1]
CBM48+GH13
  ATM98_01110 [AMP66384.1]
CBM50
  ATM98_06805 [AMP67466.1]
  ATM98_07415 [AMP67560.1]
CBM50+GHnc
  ATM98_06825 [AMP67470.1]
CBM68+CBM48+GH13
  ATM98_06670 [AMP67439.1]